Pyridoxal phosphate biosynthesis in Geminicoccaceae bacterium SCSIO 64248

Genome GCA_029814805.1 (Alphaproteobacteria); 6 of 8 orthologous groups present.

- PdxB, 4-phosphoerythronate dehydrogenase (COG1052; EC 1.1.1.290): P4R82_00855 (WGF88507.1, 328 aa), P4R82_02220 (WGF88766.1, 312 aa), P4R82_10370 (WGF90297.1, 322 aa), P4R82_14200 (WGF86612.1, 329 aa), P4R82_17445 (WGF87242.1, 312 aa)
  4-phospho-D-erythronate + NAD(+) = (R)-3-hydroxy-2-oxo-4-phosphooxybutanoate + NADH + H(+)
- dxs, Deoxyxylulose-5-phosphate synthase (COG1154; EC 2.2.1.7): P4R82_05710 (WGF89432.1, 645 aa)
  D-glyceraldehyde 3-phosphate + pyruvate + H(+) = 1-deoxy-D-xylulose 5-phosphate + CO2
- pdxA, 4-hydroxy-L-threonine phosphate dehydrogenase PdxA (COG1995; EC 1.1.1.262): P4R82_03190 (WGF88952.1, 333 aa), P4R82_08450 (WGF89947.1, 352 aa), P4R82_14970 (WGF86765.1, 336 aa), P4R82_25305 (WGF91123.1, 335 aa)
  4-(phosphooxy)-L-threonine + NAD(+) = 3-amino-2-oxopropyl phosphate + CO2 + NADH
- pdxJ, Pyridoxine 5'-phosphate synthase PdxJ (COG0854; EC 2.6.99.2): P4R82_25300 (WGF91122.1, 248 aa)
  3-amino-2-oxopropyl phosphate + 1-deoxy-D-xylulose 5-phosphate = pyridoxine 5'-phosphate + phosphate + 2 H2O + H(+)
- pdxK, Pyridoxal/pyridoxine/pyridoxamine kinase (COG2240; EC 2.7.1.35): P4R82_08215 (WGF89902.1, 288 aa)
  pyridoxal + ATP = pyridoxal 5'-phosphate + ADP + H(+)
- pdxH, Pyridoxine/pyridoxamine 5'-phosphate oxidase (COG0259; EC 1.4.3.5): P4R82_02065 (WGF88740.1, 214 aa)
  (1) pyridoxamine 5'-phosphate + O2 + H2O = pyridoxal 5'-phosphate + H2O2 + NH4(+). (2) pyridoxine 5'-phosphate + O2 = pyridoxal 5'-phosphate + H2O2
Not found in this genome: SNZ1 (COG0214), SNZ2 (COG0311)
